# Protein homeostasis > ubiquitin-proteasome system > membrane-associated protein degradation > ER-associated protein degradation (ERAD) > substrate processing > ubiquitin-binding adaptor *(UFD3)

Organism: Solanum tuberosum
Source: MapMan bin assignment (Mercator4 v7, UniTato)

Genes assigned to this bin (1):
- Soltu.DM.01G049000

Identifier: 19.2.4.2.3.1
Parent bin: Protein homeostasis > ubiquitin-proteasome system > membrane-associated protein degradation > ER-associated protein degradation (ERAD) > substrate processing
